MapMan bin: Photosynthesis > photophosphorylation > linear electron flow
Species: Erigeron canadensis
Database: MapMan bin assignment (PLAZA 5.0)
Identifier: 1.1.5
Parent bin: Photosynthesis > photophosphorylation
Child terms with annotated genes: Photosynthesis > photophosphorylation > linear electron flow > ferredoxin electron carrier activities (7); Photosynthesis > photophosphorylation > linear electron flow > ferredoxin-NADP reductase (FNR) activity (4)

Photosynthesis > photophosphorylation > linear electron flow > ferredoxin electron carrier activities (7):
ECA233G0302, ECA248G0385, ECA240G3932, ECA240G2404, ECA234G2813, ECA234G4866, ECA232G2193

Photosynthesis > photophosphorylation > linear electron flow > ferredoxin-NADP reductase (FNR) activity (4):
ECA246G2128, ECA234G1075, ECA236G5032, ECA240G4072
